A KEGG organism pathway
Organism: Glutamicibacter protophormiae (Prokaryotes > Bacteria > Actinomycetota > Glutamicibacter)
Derived from the reference map by orthology, which does not show that the pathway is active here.
Only part of this genome's gene assignments is listed here.

Reaction sequence 1:
1) D-Glucose 1-phosphate => dTDP-glucose. dTTP + D-Glucose 1-phosphate <=> Diphosphate + dTDP-glucose (R02328, EC 2.7.7.24). Catalysed by glucose-1-phosphate thymidylyltransferase: rfbA (JQN66_07185).
2) dTDP-glucose => dTDP-4-oxo-6-deoxy-D-glucose. dTDP-glucose <=> dTDP-4-oxo-6-deoxy-D-glucose + H2O (R06513, EC 4.2.1.46). Catalysed by dTDP-glucose 4,6-dehydratase: rfbB (JQN66_07190).
3) dTDP-4-oxo-6-deoxy-D-glucose <=> dTDP-4-dehydro-beta-L-rhamnose (R06514, EC 5.1.3.13). Catalysed by dTDP-4-dehydrorhamnose 3,5-epimerase/reductase: JQN66_07195.
4) dTDP-4-dehydro-beta-L-rhamnose => dTDP-L-rhamnose. dTDP-L-rhamnose + NADP+ <=> dTDP-4-dehydro-beta-L-rhamnose + NADPH + H+ (R02777, EC 1.1.1.133). Catalysed by dTDP-4-dehydrorhamnose 3,5-epimerase/reductase: JQN66_07195.

Further reactions:
  D-Glucose 1-phosphate <=> D-Glucose 6-phosphate (R08639, EC 5.4.2.2). Catalysed by phosphoglucomutase: JQN66_00325.
  D-Glucose 6-phosphate <=> 1D-myo-Inositol 3-phosphate (R07324, EC 5.5.1.4). Catalysed by myo-inositol-1-phosphate synthase: JQN66_17705.
  1D-myo-Inositol 3-phosphate => myo-Inositol. 1D-myo-Inositol 3-phosphate + H2O <=> myo-Inositol + Orthophosphate (R01187, EC 3.1.3.25). Catalysed by myo-inositol-1(or 4)-monophosphatase: JQN66_03215, JQN66_04475.
  D-Glucose => D-Glucose 6-phosphate. ATP + D-Glucose <=> ADP + D-Glucose 6-phosphate (R00299, EC 2.7.1.2). Catalysed by glucokinase: JQN66_04685, JQN66_17040.

This pathway is Streptomycin biosynthesis - Glutamicibacter protophormiae.
KEGG pathway gpr00521
Class: Metabolism > Biosynthesis of other secondary metabolites

Streptomycin is an aminocyclitol-aminoglycoside antibiotic produced by Streptomyces griseus. Streptomycin consists of aminocyclitol (streptidine), 6-deoxyhexose (streptose), and N-methyl-L-glucosamine moieties, which are formed by independent biosynthetic pathways. All of the moieties are derived from D-glucose. The streptidine moiety is synthesized via myo-inositol, which is then oxidized at C-1 and transaminated to give scyllo-inosamine. After phosphorylation, the compound is transamidinated by arginine. The same procedure is repeated at the C-3 position. The streptose moiety is made from D-glucose via a dTDP-glucose pathway. The exact biosynthetic route for the N-methyl-L-glucosamine moiety is unknown, though the biosynthetic gene cluster have been proposed.

Modules complete in this genome:
  dTDP-L-Rha biosynthesis, Glc-1P => dTDP-L-Rha (M00793)
